A KEGG organism pathway
Organism: Thermosipho melanesiensis (Prokaryotes > Bacteria > Thermotogota > Thermosipho)
Projected from a reference pathway through KEGG orthologs, so not all of it need apply to this organism.

## Reaction sequence 1
1) Acetyl-CoA <=> Acetyl phosphate. Acetyl-CoA + Orthophosphate <=> CoA + Acetyl phosphate (R00230, EC 2.3.1.8). Catalysed by putative phosphotransacetylase: Tmel_0798.
2) Acetyl phosphate <=> Acetate. ATP + Acetate <=> ADP + Acetyl phosphate (R00315, EC 2.7.2.1). Catalysed by acetate kinase: Tmel_1271.

## Further reactions
  Pyruvate <=> Acetyl-CoA. 2 Reduced ferredoxin + Acetyl-CoA + CO2 + 2 H+ <=> 2 Oxidized ferredoxin + Pyruvate + CoA (R01196, EC 1.2.7.1, 1.2.7.11). Catalysed by pyruvate ferredoxin oxidoreductase alpha subunit: Tmel_0342; pyruvate ferredoxin oxidoreductase beta subunit: Tmel_0343; pyruvate ferredoxin oxidoreductase delta subunit: Tmel_0341; pyruvate ferredoxin oxidoreductase gamma subunit: Tmel_0340; 2-oxoglutarate/2-oxoacid ferredoxin oxidoreductase subunit alpha: Tmel_0104, Tmel_1896; 2-oxoglutarate/2-oxoacid ferredoxin oxidoreductase subunit beta: Tmel_0103, Tmel_1767.
  Enzyme N6-(dihydrolipoyl)lysine <=> Enzyme N6-(lipoyl)lysine. Enzyme N6-(dihydrolipoyl)lysine + NAD+ <=> Enzyme N6-(lipoyl)lysine + NADH + H+ (R07618, EC 1.8.1.4). Catalysed by dihydrolipoyl dehydrogenase: Tmel_0825.
  Pyruvate <=> Phosphoenolpyruvate. ATP + Pyruvate + Orthophosphate <=> AMP + Phosphoenolpyruvate + Diphosphate (R00206, EC 2.7.9.1). Catalysed by pyruvate, orthophosphate dikinase: Tmel_0158.
  Phosphoenolpyruvate => Pyruvate. ATP + Pyruvate <=> ADP + Phosphoenolpyruvate (R00200, EC 2.7.1.40). Catalysed by pyruvate kinase: Tmel_0922.
  Acetyl-CoA => Acetoacetyl-CoA. 2 Acetyl-CoA <=> CoA + Acetoacetyl-CoA (R00238, EC 2.3.1.9). Catalysed by acetyl-CoA C-acetyltransferase: Tmel_1134.
  Oxaloacetate <=> Phosphoenolpyruvate. ATP + Oxaloacetate <=> ADP + Phosphoenolpyruvate + CO2 (R00341, EC 4.1.1.49). Catalysed by phosphoenolpyruvate carboxykinase (ATP): Tmel_1237.
  Phosphoenolpyruvate => Pyruvate. Nucleoside triphosphate + Pyruvate <=> NDP + Phosphoenolpyruvate (R02320, EC 2.7.1.40). Catalysed by pyruvate kinase: Tmel_0922.
  Oxaloacetate => Pyruvate. Oxaloacetate + 2 Sodium cation <=> Pyruvate + CO2 + 2 Sodium cation (R12212, EC 7.2.4.2). Catalysed by oxaloacetate decarboxylase (Na+ extruding) subunit alpha: Tmel_1864; carboxybiotin decarboxylase: Tmel_1898.
  Acetaldehyde <=> Acetate. Acetaldehyde + NAD+ + H2O <=> Acetate + NADH + H+ (R00710, EC 1.2.1.3). Catalysed by aldehyde dehydrogenase (NAD+): Tmel_1830.
  (R)-S-Lactoylglutathione => (R)-Lactate. (R)-S-Lactoylglutathione + H2O <=> Glutathione + (R)-Lactate (R01736, EC 3.1.2.6). Catalysed by hydroxyacylglutathione hydrolase: Tmel_0412.

## Compounds on the reference map, across all species
Pyruvate; Acetyl-CoA; Acetate; Oxaloacetate; Succinate; Formate; Thiamin diphosphate; Phosphoenolpyruvate; Malonyl-CoA; Acetaldehyde; Fumarate; (S)-Malate; (S)-Lactate; Acetyl phosphate; (R)-Lactate; Acetoacetyl-CoA; (S)-Lactaldehyde; Ethanol; Methylglyoxal; (R)-Lactaldehyde; (R)-2-Hydroxybutane-1,2,4-tricarboxylate; (R)-2-Ethylmalate; alpha-Isopropylmalate; Acetylenedicarboxylate; (R)-S-Lactoylglutathione; 2-Hydroxyethylenedicarboxylate; 2-(alpha-Hydroxyethyl)thiamine diphosphate; Acetyl adenylate; 2-Propylmalate; Enzyme N6-(lipoyl)lysine; Enzyme N6-(dihydrolipoyl)lysine; [Dihydrolipoyllysine-residue acetyltransferase] S-acetyldihydrolipoyllysine

This pathway is Pyruvate metabolism - Thermosipho melanesiensis.
KEGG pathway tme00620
Class: Metabolism > Carbohydrate metabolism

## Modules complete in this genome
  Phosphate acetyltransferase-acetate kinase pathway, acetyl-CoA => acetate (M00579)
  Pyruvate oxidation, pyruvate => acetyl-CoA (M00307)

## Related pathways
  Glycolysis / Gluconeogenesis; Citrate cycle (TCA cycle); Fatty acid biosynthesis; Alanine, aspartate and glutamate metabolism; Glycine, serine and threonine metabolism; Valine, leucine and isoleucine biosynthesis; Lysine biosynthesis; Glyoxylate and dicarboxylate metabolism; Propanoate metabolism; Butanoate metabolism; Nicotinate and nicotinamide metabolism
